Organism: Phocoena sinus. Proteins placed by automatic annotation (unreviewed entries).

Sub-pathway: phosphatidylethanolamine from CDP-diacylglycerol
Step 2 of 2: phosphatidylserine decarboxylase (EC 4.1.1.65). Genes: PISD (A0A8C9CPT4)
  a 1,2-diacyl-sn-glycero-3-phospho-L-serine + H(+) = a 1,2-diacyl-sn-glycero-3-phosphoethanolamine + CO2 [RHEA:20828]

Sub-pathway: phosphatidylethanolamine from ethanolamine
Step 2 of 3: ethanolamine-phosphate cytidylyltransferase (EC 2.7.7.14). Genes: PCYT2 (A0A8C9C3F6)
  phosphoethanolamine + CTP + H(+) = CDP-ethanolamine + diphosphate [RHEA:24592]

Not placed at a step:
Other members. Genes: PISD (A0A8C9CV33), PCYT2 (A0A8C9E534)

Pathway: phosphatidylethanolamine biosynthesis (phospholipid metabolism) in Phocoena sinus.
